A KEGG organism pathway
Organism: Kyrpidia spormannii (Prokaryotes > Bacteria > Bacilli > Kyrpidia)
Genes are placed on KEGG's reference pathway by orthology. The organism may not use every step.

## Reaction sequence 1
(1) Acetyl-[acyl-carrier protein] + Malonyl-[acyl-carrier protein] => Acetoacetyl-[acp]. Acetyl-[acyl-carrier protein] + Malonyl-[acyl-carrier protein] <=> Acetoacetyl-[acp] + CO2 + Acyl-carrier protein (R04355, EC 2.3.1.179). Catalysed by 3-oxoacyl-[acyl-carrier-protein] synthase II: fabF (CVV65_09175), CVV65_10870.
(2) Acetoacetyl-[acp] <=> (3R)-3-Hydroxybutanoyl-[acyl-carrier protein]. (3R)-3-Hydroxybutanoyl-[acyl-carrier protein] + NADP+ <=> Acetoacetyl-[acp] + NADPH + H+ (R04533, EC 1.1.1.100). Catalysed by 3-oxoacyl-[acyl-carrier protein] reductase: CVV65_03415, CVV65_05210, CVV65_06040, fabG (CVV65_06475), CVV65_07055, CVV65_08510, CVV65_09185, CVV65_15270.
(3) (3R)-3-Hydroxybutanoyl-[acyl-carrier protein] <=> But-2-enoyl-[acyl-carrier protein]. (3R)-3-Hydroxybutanoyl-[acyl-carrier protein] <=> But-2-enoyl-[acyl-carrier protein] + H2O (R04428, EC 4.2.1.59). Catalysed by 3-hydroxyacyl-[acyl-carrier-protein] dehydratase: fabZ (CVV65_15830).
(4) But-2-enoyl-[acyl-carrier protein] <=> Butyryl-[acp]. Butyryl-[acp] + NAD+ <=> But-2-enoyl-[acyl-carrier protein] + NADH + H+ (R04429, EC 1.3.1.9). Catalysed by enoyl-[acyl-carrier protein] reductase I: CVV65_10890; enoyl-[acyl-carrier protein] reductase II: CVV65_14850. Alternatively: Butyryl-[acp] + NADP+ <=> But-2-enoyl-[acyl-carrier protein] + NADPH + H+ (R04430, EC 1.3.1.10, 1.3.1.104). Catalysed by enoyl-[acyl-carrier protein] reductase I: CVV65_10890; enoyl-[acyl-carrier protein] reductase III: CVV65_13045.
(5) Butyryl-[acp] + Malonyl-[acyl-carrier protein] => 3-Oxohexanoyl-[acp]. Butyryl-[acp] + Malonyl-[acyl-carrier protein] <=> 3-Oxohexanoyl-[acp] + CO2 + Acyl-carrier protein (R04952, EC 2.3.1.179). Catalysed by 3-oxoacyl-[acyl-carrier-protein] synthase II: fabF, CVV65_10870.
(6) 3-Oxohexanoyl-[acp] <=> (3R)-3-Hydroxyhexanoyl-[acyl-carrier protein]. (3R)-3-Hydroxyhexanoyl-[acyl-carrier protein] + NADP+ <=> 3-Oxohexanoyl-[acp] + NADPH + H+ (R04953, EC 1.1.1.100). Catalysed by 3-oxoacyl-[acyl-carrier protein] reductase: CVV65_03415, CVV65_05210, CVV65_06040, fabG, CVV65_07055, CVV65_08510, CVV65_09185, CVV65_15270.
(7) (3R)-3-Hydroxyhexanoyl-[acyl-carrier protein] <=> trans-Hex-2-enoyl-[acp]. (3R)-3-Hydroxyhexanoyl-[acyl-carrier protein] <=> trans-Hex-2-enoyl-[acp] + H2O (R04954, EC 4.2.1.59). Catalysed by 3-hydroxyacyl-[acyl-carrier-protein] dehydratase: fabZ.
(8) trans-Hex-2-enoyl-[acp] <=> Hexanoyl-[acp]. Hexanoyl-[acp] + NAD+ <=> trans-Hex-2-enoyl-[acp] + NADH + H+ (R04955, EC 1.3.1.9). Catalysed by enoyl-[acyl-carrier protein] reductase I: CVV65_10890; enoyl-[acyl-carrier protein] reductase II: CVV65_14850. Alternatively: Hexanoyl-[acp] + NADP+ <=> trans-Hex-2-enoyl-[acp] + NADPH + H+ (R04956, EC 1.3.1.10, 1.3.1.104). Catalysed by enoyl-[acyl-carrier protein] reductase I: CVV65_10890; enoyl-[acyl-carrier protein] reductase III: CVV65_13045.
(9) Hexanoyl-[acp] + Malonyl-[acyl-carrier protein] => 3-Oxooctanoyl-[acp]. Hexanoyl-[acp] + Malonyl-[acyl-carrier protein] <=> 3-Oxooctanoyl-[acp] + CO2 + Acyl-carrier protein (R04957, EC 2.3.1.179). Catalysed by 3-oxoacyl-[acyl-carrier-protein] synthase II: fabF, CVV65_10870.
(10) 3-Oxooctanoyl-[acp] <=> (3R)-3-Hydroxyoctanoyl-[acyl-carrier protein]. (3R)-3-Hydroxyoctanoyl-[acyl-carrier protein] + NADP+ <=> 3-Oxooctanoyl-[acp] + NADPH + H+ (R04536, EC 1.1.1.100). Catalysed by 3-oxoacyl-[acyl-carrier protein] reductase: CVV65_03415, CVV65_05210, CVV65_06040, fabG, CVV65_07055, CVV65_08510, CVV65_09185, CVV65_15270.
(11) (3R)-3-Hydroxyoctanoyl-[acyl-carrier protein] <=> trans-Oct-2-enoyl-[acp]. (3R)-3-Hydroxyoctanoyl-[acyl-carrier protein] <=> trans-Oct-2-enoyl-[acp] + H2O (R04537, EC 4.2.1.59). Catalysed by 3-hydroxyacyl-[acyl-carrier-protein] dehydratase: fabZ.
(12) trans-Oct-2-enoyl-[acp] <=> Octanoyl-[acp]. Octanoyl-[acp] + NAD+ <=> trans-Oct-2-enoyl-[acp] + NADH + H+ (R04958, EC 1.3.1.9). Catalysed by enoyl-[acyl-carrier protein] reductase I: CVV65_10890; enoyl-[acyl-carrier protein] reductase II: CVV65_14850. Alternatively: Octanoyl-[acp] + NADP+ <=> trans-Oct-2-enoyl-[acp] + NADPH + H+ (R04959, EC 1.3.1.10, 1.3.1.104). Catalysed by enoyl-[acyl-carrier protein] reductase I: CVV65_10890; enoyl-[acyl-carrier protein] reductase III: CVV65_13045.
(13) Octanoyl-[acp] + Malonyl-[acyl-carrier protein] => 3-Oxodecanoyl-[acp]. Octanoyl-[acp] + Malonyl-[acyl-carrier protein] <=> 3-Oxodecanoyl-[acp] + CO2 + Acyl-carrier protein (R04960, EC 2.3.1.179). Catalysed by 3-oxoacyl-[acyl-carrier-protein] synthase II: fabF, CVV65_10870.
(14) 3-Oxodecanoyl-[acp] <=> (3R)-3-Hydroxydecanoyl-[acyl-carrier protein]. (3R)-3-Hydroxydecanoyl-[acyl-carrier protein] + NADP+ <=> 3-Oxodecanoyl-[acp] + NADPH (R04534, EC 1.1.1.100). Catalysed by 3-oxoacyl-[acyl-carrier protein] reductase: CVV65_03415, CVV65_05210, CVV65_06040, fabG, CVV65_07055, CVV65_08510, CVV65_09185, CVV65_15270.
(15) (3R)-3-Hydroxydecanoyl-[acyl-carrier protein] <=> trans-Dec-2-enoyl-[acp]. (3R)-3-Hydroxydecanoyl-[acyl-carrier protein] <=> trans-Dec-2-enoyl-[acp] + H2O (R04535, EC 4.2.1.59). Catalysed by 3-hydroxyacyl-[acyl-carrier-protein] dehydratase: fabZ.
(16) trans-Dec-2-enoyl-[acp] <=> Decanoyl-[acp]. Decanoyl-[acp] + NAD+ <=> trans-Dec-2-enoyl-[acp] + NADH + H+ (R04961, EC 1.3.1.9). Catalysed by enoyl-[acyl-carrier protein] reductase I: CVV65_10890; enoyl-[acyl-carrier protein] reductase II: CVV65_14850. Alternatively: Decanoyl-[acp] + NADP+ <=> trans-Dec-2-enoyl-[acp] + NADPH + H+ (R04962, EC 1.3.1.10, 1.3.1.104). Catalysed by enoyl-[acyl-carrier protein] reductase I: CVV65_10890; enoyl-[acyl-carrier protein] reductase III: CVV65_13045.
(17) Decanoyl-[acp] + Malonyl-[acyl-carrier protein] => 3-Oxododecanoyl-[acp]. Decanoyl-[acp] + Malonyl-[acyl-carrier protein] <=> 3-Oxododecanoyl-[acp] + CO2 + Acyl-carrier protein (R04963, EC 2.3.1.179). Catalysed by 3-oxoacyl-[acyl-carrier-protein] synthase II: fabF, CVV65_10870.
(18) 3-Oxododecanoyl-[acp] <=> (3R)-3-Hydroxydodecanoyl-[acyl-carrier protein]. (3R)-3-Hydroxydodecanoyl-[acyl-carrier protein] + NADP+ <=> 3-Oxododecanoyl-[acp] + NADPH + H+ (R04964, EC 1.1.1.100). Catalysed by 3-oxoacyl-[acyl-carrier protein] reductase: CVV65_03415, CVV65_05210, CVV65_06040, fabG, CVV65_07055, CVV65_08510, CVV65_09185, CVV65_15270.
(19) (3R)-3-Hydroxydodecanoyl-[acyl-carrier protein] <=> trans-Dodec-2-enoyl-[acp]. (3R)-3-Hydroxydodecanoyl-[acyl-carrier protein] <=> trans-Dodec-2-enoyl-[acp] + H2O (R04965, EC 4.2.1.59). Catalysed by 3-hydroxyacyl-[acyl-carrier-protein] dehydratase: fabZ.
(20) trans-Dodec-2-enoyl-[acp] <=> Dodecanoyl-[acyl-carrier protein]. Dodecanoyl-[acyl-carrier protein] + NAD+ <=> trans-Dodec-2-enoyl-[acp] + NADH + H+ (R04724, EC 1.3.1.9). Catalysed by enoyl-[acyl-carrier protein] reductase I: CVV65_10890; enoyl-[acyl-carrier protein] reductase II: CVV65_14850. Alternatively: Dodecanoyl-[acyl-carrier protein] + NADP+ <=> trans-Dodec-2-enoyl-[acp] + NADPH + H+ (R04725, EC 1.3.1.10, 1.3.1.104). Catalysed by enoyl-[acyl-carrier protein] reductase I: CVV65_10890; enoyl-[acyl-carrier protein] reductase III: CVV65_13045.
(21) Dodecanoyl-[acyl-carrier protein] + Malonyl-[acyl-carrier protein] => 3-Oxotetradecanoyl-[acp]. Dodecanoyl-[acyl-carrier protein] + Malonyl-[acyl-carrier protein] <=> 3-Oxotetradecanoyl-[acp] + CO2 + Acyl-carrier protein (R04726, EC 2.3.1.179). Catalysed by 3-oxoacyl-[acyl-carrier-protein] synthase II: fabF, CVV65_10870.
(22) 3-Oxotetradecanoyl-[acp] <=> (3R)-3-Hydroxytetradecanoyl-[acyl-carrier protein]. (3R)-3-Hydroxytetradecanoyl-[acyl-carrier protein] + NADP+ <=> 3-Oxotetradecanoyl-[acp] + NADPH + H+ (R04566, EC 1.1.1.100). Catalysed by 3-oxoacyl-[acyl-carrier protein] reductase: CVV65_03415, CVV65_05210, CVV65_06040, fabG, CVV65_07055, CVV65_08510, CVV65_09185, CVV65_15270.
(23) (3R)-3-Hydroxytetradecanoyl-[acyl-carrier protein] <=> trans-Tetradec-2-enoyl-[acp]. (3R)-3-Hydroxytetradecanoyl-[acyl-carrier protein] <=> trans-Tetradec-2-enoyl-[acp] + H2O (R04568, EC 4.2.1.59). Catalysed by 3-hydroxyacyl-[acyl-carrier-protein] dehydratase: fabZ.
(24) trans-Tetradec-2-enoyl-[acp] <=> Tetradecanoyl-[acp]. Tetradecanoyl-[acp] + NAD+ <=> trans-Tetradec-2-enoyl-[acp] + NADH + H+ (R04966, EC 1.3.1.9). Catalysed by enoyl-[acyl-carrier protein] reductase I: CVV65_10890; enoyl-[acyl-carrier protein] reductase II: CVV65_14850. Alternatively: Tetradecanoyl-[acp] + NADP+ <=> trans-Tetradec-2-enoyl-[acp] + NADPH + H+ (R04967, EC 1.3.1.10, 1.3.1.104). Catalysed by enoyl-[acyl-carrier protein] reductase I: CVV65_10890; enoyl-[acyl-carrier protein] reductase III: CVV65_13045.
(25) Tetradecanoyl-[acp] + Malonyl-[acyl-carrier protein] => 3-Oxohexadecanoyl-[acp]. Tetradecanoyl-[acp] + Malonyl-[acyl-carrier protein] <=> 3-Oxohexadecanoyl-[acp] + CO2 + Acyl-carrier protein (R04968, EC 2.3.1.179). Catalysed by 3-oxoacyl-[acyl-carrier-protein] synthase II: fabF, CVV65_10870.
(26) 3-Oxohexadecanoyl-[acp] <=> (3R)-3-Hydroxypalmitoyl-[acyl-carrier protein]. (3R)-3-Hydroxypalmitoyl-[acyl-carrier protein] + NADP+ <=> 3-Oxohexadecanoyl-[acp] + NADPH + H+ (R04543, EC 1.1.1.100). Catalysed by 3-oxoacyl-[acyl-carrier protein] reductase: CVV65_03415, CVV65_05210, CVV65_06040, fabG, CVV65_07055, CVV65_08510, CVV65_09185, CVV65_15270.
(27) (3R)-3-Hydroxypalmitoyl-[acyl-carrier protein] <=> trans-Hexadec-2-enoyl-[acp]. (3R)-3-Hydroxypalmitoyl-[acyl-carrier protein] <=> trans-Hexadec-2-enoyl-[acp] + H2O (R04544, EC 4.2.1.59). Catalysed by 3-hydroxyacyl-[acyl-carrier-protein] dehydratase: fabZ.
(28) trans-Hexadec-2-enoyl-[acp] <=> Hexadecanoyl-[acp]. Hexadecanoyl-[acp] + NAD+ <=> trans-Hexadec-2-enoyl-[acp] + NADH + H+ (R04969, EC 1.3.1.9). Catalysed by enoyl-[acyl-carrier protein] reductase I: CVV65_10890; enoyl-[acyl-carrier protein] reductase II: CVV65_14850. Alternatively: Hexadecanoyl-[acp] + NADP+ <=> trans-Hexadec-2-enoyl-[acp] + NADPH + H+ (R04970, EC 1.3.1.10, 1.3.1.104). Catalysed by enoyl-[acyl-carrier protein] reductase I: CVV65_10890; enoyl-[acyl-carrier protein] reductase III: CVV65_13045.

## Reaction sequence 2 (genes listed for only part of it)
(1) Acetyl-CoA <=> Malonyl-CoA. ATP + Acetyl-CoA + HCO3- <=> ADP + Orthophosphate + Malonyl-CoA (R00742, EC 6.4.1.2). Catalysed by acetyl-CoA carboxylase, biotin carboxylase subunit: CVV65_02990, accC (CVV65_05085); acetyl-CoA carboxylase carboxyl transferase subunit alpha: CVV65_12125; acetyl-CoA carboxylase carboxyl transferase subunit beta: CVV65_12130; acetyl-CoA carboxylase biotin carboxyl carrier protein: CVV65_02995, CVV65_03370, accB (CVV65_05080).
(2) Malonyl-CoA => Malonyl-[acyl-carrier protein]. Malonyl-CoA + Acyl-carrier protein <=> CoA + Malonyl-[acyl-carrier protein] (R01626, EC 2.3.1.39). Catalysed by [acyl-carrier-protein] S-malonyltransferase: fabD (CVV65_09190).
(3) From the substrate of step 1: Acetyl-CoA => Acetyl-[acyl-carrier protein]. Reaction R01624. No gene is listed for this step.
(4) Acetyl-[acyl-carrier protein] + Malonyl-[acyl-carrier protein] => Acetoacetyl-[acp]. Reaction R04355 (fabF, CVV65_10870), as in step 1 of reaction sequence 1.
* Alternative to steps 3-4: Acetyl-CoA + Malonyl-[acyl-carrier protein] => Acetoacetyl-[acp]. Acetyl-CoA + Malonyl-[acyl-carrier protein] <=> Acetoacetyl-[acp] + CoA + CO2 (R10707, EC 2.3.1.180). Catalysed by 3-oxoacyl-[acyl-carrier-protein] synthase III: CVV65_00220.

## Further reactions
* Hexadecanoic acid => Palmitoyl-CoA. ATP + Hexadecanoic acid + CoA <=> AMP + Palmitoyl-CoA + Diphosphate (R01280, EC 6.2.1.3). Catalysed by long-chain-fatty-acid---CoA ligase: CVV65_02655, CVV65_10270, CVV65_11590, CVV65_11955.
* Acyl-[acyl-carrier protein] + Malonyl-[acyl-carrier protein] => 3-Oxoacyl-[acyl-carrier protein]. Acyl-[acyl-carrier protein] + Malonyl-[acyl-carrier protein] <=> 3-Oxoacyl-[acyl-carrier protein] + CO2 + Acyl-carrier protein (R02768, EC 2.3.1.179). Catalysed by 3-oxoacyl-[acyl-carrier-protein] synthase II: fabF, CVV65_10870.
* 3-Oxoacyl-[acyl-carrier protein] <=> (3R)-3-Hydroxyacyl-[acyl-carrier protein]. (3R)-3-Hydroxyacyl-[acyl-carrier protein] + NADP+ <=> 3-Oxoacyl-[acyl-carrier protein] + NADPH + H+ (R02767, EC 1.1.1.100). Catalysed by 3-oxoacyl-[acyl-carrier protein] reductase: CVV65_03415, CVV65_05210, CVV65_06040, fabG, CVV65_07055, CVV65_08510, CVV65_09185, CVV65_15270.
* (3R)-3-Hydroxyacyl-[acyl-carrier protein] <=> trans-2,3-Dehydroacyl-[acyl-carrier protein]. (3R)-3-Hydroxyacyl-[acyl-carrier protein] <=> trans-2,3-Dehydroacyl-[acyl-carrier protein] + H2O (R10208, EC 4.2.1.59). Catalysed by 3-hydroxyacyl-[acyl-carrier-protein] dehydratase: fabZ.
* trans-2,3-Dehydroacyl-[acyl-carrier protein] <=> Acyl-[acyl-carrier protein]. Acyl-[acyl-carrier protein] + NAD+ <=> trans-2,3-Dehydroacyl-[acyl-carrier protein] + NADH + H+ (R01403, EC 1.3.1.9). Catalysed by enoyl-[acyl-carrier protein] reductase I: CVV65_10890; enoyl-[acyl-carrier protein] reductase II: CVV65_14850.
* trans-2,3-Dehydroacyl-[acyl-carrier protein] <=> Acyl-[acyl-carrier protein]. Acyl-[acyl-carrier protein] + NADP+ <=> trans-2,3-Dehydroacyl-[acyl-carrier protein] + NADPH + H+ (R01404, EC 1.3.1.10, 1.3.1.104). Catalysed by enoyl-[acyl-carrier protein] reductase I: CVV65_10890; enoyl-[acyl-carrier protein] reductase III: CVV65_13045.
* Hexadecanoyl-[acp] + Malonyl-[acyl-carrier protein] => 3-Oxostearoyl-[acp]. Hexadecanoyl-[acp] + Malonyl-[acyl-carrier protein] <=> 3-Oxostearoyl-[acp] + Acyl-carrier protein + CO2 (R07762, EC 2.3.1.179). Catalysed by 3-oxoacyl-[acyl-carrier-protein] synthase II: fabF, CVV65_10870.
* 3-Oxostearoyl-[acp] <=> (3R)-3-Hydroxyoctadecanoyl-[acyl-carrier protein]. 3-Oxostearoyl-[acp] + NADPH + H+ <=> (3R)-3-Hydroxyoctadecanoyl-[acyl-carrier protein] + NADP+ (R07763, EC 1.1.1.100). Catalysed by 3-oxoacyl-[acyl-carrier protein] reductase: CVV65_03415, CVV65_05210, CVV65_06040, fabG, CVV65_07055, CVV65_08510, CVV65_09185, CVV65_15270.
* (3R)-3-Hydroxyoctadecanoyl-[acyl-carrier protein] <=> (2E)-Octadecenoyl-[acp]. (3R)-3-Hydroxyoctadecanoyl-[acyl-carrier protein] <=> (2E)-Octadecenoyl-[acp] + H2O (R07764, EC 2.3.1.-, 4.2.1.-). Catalysed by 3-hydroxyacyl-[acyl-carrier-protein] dehydratase: fabZ.
* (2E)-Octadecenoyl-[acp] <=> Octadecanoyl-[acyl-carrier protein]. (2E)-Octadecenoyl-[acp] + NADH + H+ <=> Octadecanoyl-[acyl-carrier protein] + NAD+ (R07765, EC 1.3.1.9). Catalysed by enoyl-[acyl-carrier protein] reductase I: CVV65_10890; enoyl-[acyl-carrier protein] reductase II: CVV65_14850.
* Long-chain fatty acid => Long-chain acyl-CoA. ATP + Long-chain fatty acid + CoA <=> AMP + Diphosphate + Long-chain acyl-CoA (R00390, EC 6.2.1.3). Catalysed by long-chain-fatty-acid---CoA ligase: CVV65_02655, CVV65_10270, CVV65_11590, CVV65_11955.

## Other genes on the map
* CVV65_09180: acyl carrier protein [K02078]

Name of this pathway: Fatty acid biosynthesis - Kyrpidia spormannii
KEGG pathway kyr00061
Class: Metabolism > Lipid metabolism

## Modules complete in this genome
* beta-Oxidation, acyl-CoA synthesis (M00086)
* Fatty acid biosynthesis, initiation (M00082)
* Fatty acid biosynthesis, elongation (M00083)
